Organism: Chromochloris zofingiensis
Source: CzofingiensisCyc enzyme list, placed on PMN pathways by enzyme name (computationally predicted pathway/genome database)

Steps:
1. a tRNAglu + L-glutamate + ATP => an L-glutamyl-[tRNAGlu] + diphosphate + AMP (EC 6.1.1.17)
   no enzyme is linked to this step in the database
2. an L-glutamyl-[tRNAGlu] + NADPH + H+ => (S)-4-amino-5-oxopentanoate + NADP+ + a tRNAglu (EC 1.2.1.70)
   enzyme: glutamyl-tRNA reductase, encoded by Cz03g02090
3. (S)-4-amino-5-oxopentanoate => 5-aminolevulinate (EC 5.4.3.8)
   enzyme: glutamate-1-semialdehyde aminotransferase, encoded by Cz11g23070
4. 2 5-aminolevulinate => H+ + 2 H2O + porphobilinogen (EC 4.2.1.24)
   enzyme: porphobilinogen synthase, encoded by Cz09g03180
5. 4 porphobilinogen + H2O => preuroporphyrinogen + 4 ammonium (EC 2.5.1.61)
   enzyme: hydroxymethylbilane synthase, encoded by Cz03g22200, Cz04g12200
6. preuroporphyrinogen => uroporphyrinogen-III + H2O (EC 4.2.1.75)
   enzyme: uroporphyrinogen-III synthase, encoded by Cz14g24240
7. uroporphyrinogen-III + 4 H+ => coproporphyrinogen III + 4 CO2 (EC 4.1.1.37)
   enzyme: uroporphyrinogen decarboxylase, encoded by Cz14g23190, UNPLg00178, UNPLg00179, Cz16g13070
8. coproporphyrinogen III + dioxygen + 2 H+ => protoporphyrinogen IX + 2 CO2 + 2 H2O (EC 1.3.3.3)
   enzyme: coproporphyrinogen III oxidase, encoded by Cz18g10090, Cz06g22110
9. protoporphyrinogen IX + 3 dioxygen => protoporphyrin IX + 3 hydrogen peroxide (EC 1.3.3.4)
   enzyme: protoporphyrinogen oxidase, encoded by Cz02g42010
10. protoporphyrin IX + Fe2+ => protoheme + 2 H+ (EC 4.98.1.1; location: periplasm (sensu Gram-negative Bacteria), cytosol)
   enzyme: ferrochelatase, encoded by Cz16g21260

Genes (14): Cz03g02090, Cz11g23070, Cz09g03180, Cz03g22200, Cz04g12200, Cz14g24240, Cz14g23190, UNPLg00178, UNPLg00179, Cz16g13070, Cz18g10090, Cz06g22110, Cz02g42010, Cz16g21260

Pathway name: superpathay of heme b biosynthesis from glutamate

Identifier: PWY-5918
Pathway class: Heme b Biosynthesis
Sub-pathways: heme b biosynthesis I (aerobic); tetrapyrrole biosynthesis I (from glutamate)
Linked pathways: L-glutamate -> L-glutamate Biosynthesis
Evidence in the reference record: computational

Summary (from the reference record of this pathway):
Heme (protoheme, heme b) is an iron-containing prosthetic group found in many essential proteins including cytochromes and heme-containing globins. In addition to its role in oxidative metabolism, heme also functions as a regulatory molecule in transcription, translation, protein targeting, protein stability, and cellular differentiation. Heme is a porphyrin member of the cyclic tetrapyrroles. Even though it is biosynthesized as protoheme, different derivatives of protoheme can be formed that differ in modifications to the porphyrin ring, including how it is bound to the protein, such as heme o, heme a, heme c, and heme d. The protoheme biosynthetic pathway shown here is found in some bacteria (including Escherichia coli), archaea, and plants. In these organisms the tetrapyrrole biosynthesis pathway starts with glutamate (see above and tetrapyrrole biosynthesis I (from glutamate)). In many other organisms, including animals, fungi, apicomplexan protozoa (such as the malaria parasite Plasmodium falciparum [PMID 15144063]), and members of the α-proteobacteria, the tetrapyrrole biosynthesis pathway starts with glycine and succinyl-CoA. Both the glycine and glutamate pathways are present in the chloroplast-containing Euglena gracilis (reviewed in [PMID 13680202, 15576047, 12051904, 16093570]).
